One subsystem of EMBL GEMs Magnetospirillum magneticum AMB 1, a genome-scale metabolic model of Magnetospirillum magneticum AMB 1: 130 reactions and 107 genes.
The model file names no subsystems; reactions are grouped by the subsystem or pathway that their identifiers have in BiGG, VMH, KEGG or MetaCyc, so a group may be only a fragment of its pathway.

reaction | equation | compartment | EC | gene rule | PMID
4-amino-4-deoxychorismate synthase | Chorismate + L-Glutamine → 4-amino-4-deoxychorismate + L-Glutamate | cytosol | 2.6.1.85 | - | -
4-aminobenzoate synthase | 4-amino-4-deoxychorismate → 4-Aminobenzoate + H+ + Pyruvate | cytosol | 4.1.3.38 | WP_011384508.1 | -
Dihydropteroate synthase | 4-Aminobenzoate + 6-hydroxymethyl-dihydropterin pyrophosphate → Dihydropteroate + Diphosphate | cytosol | 2.5.1.15 | - | -
Dihydrofolate synthase | ATP + Dihydropteroate + L-Glutamate → ADP + 7,8-Dihydrofolate + H+ + Phosphate | cytosol | 6.3.2.17 | WP_043745395.1 | -
Dihydrofolate reductase | 7,8-Dihydrofolate + H+ + NADPH ⇌ NADP+ + 5,6,7,8-Tetrahydrofolate | cytosol | 1.5.1.3 | WP_043743651.1 | -
Gamma-glutamylcysteine synthetase | ATP + L-Cysteine + L-Glutamate → ADP + Gamma-L-Glutamyl-L-cysteine + H+ + Phosphate | cytosol | 6.3.2.2 | - | -
Glutathione synthetase | ATP + Gamma-L-Glutamyl-L-cysteine + Glycine → ADP + Reduced glutathione + H+ + Phosphate | cytosol | 6.3.2.3 | WP_011386850.1 | -
Glutathione oxidoreductase | Oxidized glutathione + H+ + NADPH ⇌ 2 Reduced glutathione + NADP+ | cytosol | 1.8.1.7 | WP_011384075.1 | -
Glutamyl-tRNA synthetase | ATP + L-Glutamate + TRNA (Glu) → AMP + L-Glutamyl-tRNA(Glu) + Diphosphate | cytosol | 6.1.1.24 | WP_011383647.1 or WP_011385181.1 or WP_011386660.1 | -
Glutamyl-tRNA reductase | L-Glutamyl-tRNA(Glu) + H+ + NADPH → L-Glutamate 1-semialdehyde + NADP+ + TRNA (Glu) | cytosol | 1.2.1.70 | WP_043743863.1 | -
Glutamate-1-semialdehyde aminotransferase | L-Glutamate 1-semialdehyde ⇌ 5-Amino-4-oxopentanoate | cytosol | 5.4.3.8 | - | -
Porphobilinogen synthase | 2 5-Amino-4-oxopentanoate → H+ + 2 H2O + Porphobilinogen | cytosol | 4.2.1.24 | WP_083763518.1 | -
Hydroxymethylbilane synthase | H2O + 4 Porphobilinogen → Hydroxymethylbilane + 4 Ammonium | cytosol | 4.3.1.8 | - | -
Uroporphyrinogen-III synthase | Hydroxymethylbilane → H2O + Uroporphyrinogen III | cytosol | 4.2.1.75 | WP_070108644.1 | -
Uroporphyrinogen methyltransferase | 2 S-Adenosyl-L-methionine + Uroporphyrinogen III → 2 S-Adenosyl-L-homocysteine + Dihydrosirohydrochlorin + H+ | cytosol | 2.1.1.107 | WP_011385723.1 or WP_070108644.1 | -
Sirohydrochlorin dehydrogenase (NAD) | Dihydrosirohydrochlorin + NAD+ → H+ + NADH + Sirohydrochlorin | cytosol | 1.3.1.76 | WP_011385723.1 | -
Sirohydrochlorin ferrochelatase | Fe2+ + Sirohydrochlorin → 3 H+ + Siroheme | cytosol | 4.99.1.4 | WP_011385723.1 | -
Uroporphyrinogen decarboxylase (uroporphyrinogen III) | 4 H+ + Uroporphyrinogen III → 4 CO2 + Coproporphyrinogen III | cytosol | 4.1.1.37 | WP_011386894.1 | -
Coproporphyrinogen oxidase (O2 required) | Coproporphyrinogen III + 2 H+ + O2 → 2 CO2 + 2 H2O + Protoporphyrinogen IX | cytosol | 1.3.3.3 | WP_011383234.1 or WP_011386844.1 | -
Protoporphyrinogen oxidase (aerobic) | 1.5 O2 + Protoporphyrinogen IX → 3 H2O + Protoporphyrin | cytosol | 1.3.3.4 | WP_011386896.1 | -
Ferrochelatase | Fe2+ + Protoporphyrin → 2 H+ + Protoheme | cytosol | 4.99.1.1 | WP_011386895.1 | -
Heme O synthase | Farnesyl diphosphate + H2O + Protoheme → Heme O + Diphosphate | cytosol | 2.5.1.- | WP_011384621.1 or WP_043743357.1 | -
Oxygen Independent coproporphyrinogen-III oxidase | 2 S-Adenosyl-L-methionine + Coproporphyrinogen III → 2 CO2 + 2 5'-Deoxyadenosine + 2 L-Methionine + Protoporphyrinogen IX | cytosol | 1.3.99.22 | WP_011385078.1 or WP_011386844.1 | -
5'-deoxyadenosine nuclosidase | 5'-Deoxyadenosine + H2O → 5'-deoxyribose + Adenine | cytosol | - | - | -
O-Phospho-4-hydroxy-L-threonine:2-oxoglutarate aminotransferase | L-Glutamate + 2-Oxo-3-hydroxy-4-phosphobutanoate ⇌ 2-Oxoglutarate + O-Phospho-4-hydroxy-L-threonine | cytosol | 2.6.1.52 | - | -
4-Hydroxy-L-threonine synthase | H2O + O-Phospho-4-hydroxy-L-threonine → 4-Hydroxy-L-threonine + Phosphate | cytosol | 4.2.3.1 | WP_011385748.1 | -
Pyridoxine 5'-phosphate synthase | 1-deoxy-D-xylulose 5-phosphate + NAD+ + O-Phospho-4-hydroxy-L-threonine → CO2 + H+ + 2 H2O + NADH + Pyridoxine 5'-phosphate + Phosphate | cytosol | - | WP_043746577.1 and WP_043747015.1 | -
Pyridoxine 5'-phosphate oxidase | O2 + Pyridoxine 5'-phosphate → Hydrogen peroxide + Pyridoxal 5'-phosphate | cytosol | 1.4.3.5 | WP_043743428.1 or WP_043744595.1 | -
D-alanine transaminase | D-Alanine + Pyridoxal 5'-phosphate → Pyridoxamine 5'-phosphate + Pyruvate | cytosol | - | WP_011384736.1 | -
Hypothetical enyme | H2O + Pyridoxamine 5'-phosphate → Phosphate + Pyridoxamine | cytosol | 3.1.3.74 | - | -
Pyridoxamine kinase | ATP + Pyridoxamine → ADP + H+ + Pyridoxamine 5'-phosphate | cytosol | 2.7.1.35 | WP_011386302.1 | -
Pyridoxamine 5'-phosphate oxidase | H2O + O2 + Pyridoxamine 5'-phosphate → Hydrogen peroxide + Ammonium + Pyridoxal 5'-phosphate | cytosol | 1.4.3.5 | WP_043743428.1 or WP_043744595.1 | -
Alanine transaminase | L-Alanine + Pyridoxal 5'-phosphate → Pyridoxamine 5'-phosphate + Pyruvate | cytosol | - | WP_011384736.1 | -
Pyridoxal 5-phosphate phosphatase | H2O + Pyridoxal 5'-phosphate → Phosphate + Pyridoxal | cytosol | 3.1.3.74 | WP_011386302.1 | -
Pyridoxal kinase | ATP + Pyridoxal → ADP + H+ + Pyridoxal 5'-phosphate | cytosol | 2.7.1.35 | WP_011386302.1 | -
Pyridoxine 5-phosphate phosphatase | H2O + Pyridoxine 5'-phosphate → Phosphate + Pyridoxine | cytosol | 3.1.3.74 | WP_011386302.1 | -
Pyridoxine kinase | ATP + Pyridoxine → ADP + H+ + Pyridoxine 5'-phosphate | cytosol | 2.7.1.35 | WP_011386302.1 | -
4-amino-2-methyl-5-phosphomethylpyrimidine synthetase | 5-amino-1-(5-phospho-D-ribosyl)imidazole + H2O → 4-Amino-2-methyl-5-phosphomethylpyrimidine + 2 Formate + 4 H+ | cytosol | - | WP_043743084.1 | -
Phosphomethylpyrimidine kinase | 4-Amino-2-methyl-5-phosphomethylpyrimidine + ATP → 2-Methyl-4-amino-5-hydroxymethylpyrimidine diphosphate + ADP | cytosol | 2.7.4.7 | WP_043744842.1 | -
Thiamine-phosphate diphosphorylase | 2-Methyl-4-amino-5-hydroxymethylpyrimidine diphosphate + 4-Methyl-5-(2-phosphoethyl)-thiazole + H+ → Diphosphate + Thiamin monophosphate | cytosol | 2.5.1.3 | WP_043744842.1 | -
Thiamine-phosphate kinase | ATP + Thiamin monophosphate → ADP + Thiamine diphosphate | cytosol | 2.7.4.16 | - | -
4-amino-2-methyl-5-phosphomethylpyrimidine synthetase | 5-amino-1-(5-phospho-D-ribosyl)imidazole + H2O + NAD+ → 4-Amino-2-methyl-5-phosphomethylpyrimidine + 2 Formate + 3 H+ + NADH | cytosol | - | WP_043743084.1 | -
Aspartate 1-decarboxylase | L-Aspartate + H+ → Beta-Alanine + CO2 | cytosol | 4.1.1.15 | WP_011385229.1 or WP_011386375.1 | -
Pantothenate synthase | Beta-Alanine + ATP + (R)-Pantoate → AMP + H+ + (R)-Pantothenate + Diphosphate | cytosol | 6.3.2.1 | WP_011386718.1 | -
Pantothenate kinase | ATP + (R)-Pantothenate → D-4'-Phosphopantothenate + ADP + H+ | cytosol | 2.7.1.33 | WP_011385075.1 or WP_011385151.1 | -
Phosphopantothenate-cysteine ligase | D-4'-Phosphopantothenate + CTP + L-Cysteine → N-((R)-4-Phosphopantothenoyl)-L-cysteine + CMP + H+ + Diphosphate | cytosol | 6.3.2.5 | WP_043745755.1 | -
Phosphopantothenoylcysteine decarboxylase | N-((R)-4-Phosphopantothenoyl)-L-cysteine + H+ → CO2 + Pantetheine 4'-phosphate | cytosol | 4.1.1.36 | WP_043745755.1 | -
Pantetheine-phosphate adenylyltransferase | ATP + H+ + Pantetheine 4'-phosphate → Dephospho-CoA + Diphosphate | cytosol | 2.7.7.3 | WP_011384778.1 | -
Dephospho-CoA kinase | ATP + Dephospho-CoA → ADP + CoA + H+ | cytosol | 2.7.1.24 | WP_011386890.1 | -
L-aspartate oxidase | L-Aspartate + Ubiquinone-8 → H+ + Iminoaspartate + Ubiquinol-8 | cytosol | - | WP_011386238.1 | -
Quinolinate synthase | Dihydroxyacetone phosphate + Iminoaspartate → 2 H2O + Phosphate + Quinolinate | cytosol | 2.5.1.72 | WP_043747070.1 | -
Nicotinate-nucleotide diphosphorylase (carboxylating) | 2 H+ + 5-Phospho-alpha-D-ribose 1-diphosphate + Quinolinate → CO2 + Nicotinate D-ribonucleotide + Diphosphate | cytosol | 2.4.2.19 | WP_011385330.1 or WP_011386239.1 | -
L-aspartate oxidase | L-Aspartate + Fumarate → H+ + Iminoaspartate + Succinate | cytosol | 1.5.99 | WP_011386238.1 | -
L-aspartate oxidase | L-Aspartate + O2 → H+ + Hydrogen peroxide + Iminoaspartate | cytosol | 1.4.3.16 | WP_011386238.1 | -
Biotin synthase (ala-L producing) | L-Cysteine + Dethiobiotin → L-Alanine + Biotin + 2 H+ | cytosol | - | WP_011385136.1 | -
Biotin synthase | Dethiobiotin + 2 Sulfur ⇌ Biotin + Hydrogen sulfide | cytosol | 2.8.1.6 | - | -
Biotin synthase | S-Adenosyl-L-methionine + Dethiobiotin + Sulfur → Biotin + 5'-Deoxyadenosine + H+ + L-Methionine | cytosol | 2.8.1.6 | WP_011385136.1 | -
Cyclic pyranopterin monophosphate synthase | GTP + H2O → Cyclic pyranopterin monophosphate + Diphosphate | cytosol | 4.1.99.18 | WP_011382600.1 and WP_011385241.1 | -
Molybdopterin synthase | Cyclic pyranopterin monophosphate + Cu2+ + 2 MoaD Protein with thiocarboxylate → 5 H+ + 2 MoaD Protein with carboxylate + Molybdopterin | cytosol | - | WP_011386149.1 and WP_043745287.1 | -
Molybdopterin synthase sulfurylase | ATP + H+ + MoaD Protein with carboxylate → MoaD Protein with bound AMP + Diphosphate | cytosol | - | - | -
MoaD sulfuration (nadh, assumed) | IscS with bound sulfur + MoaD Protein with bound AMP + NADH → AMP + IscS sulfur acceptor protein + MoaD Protein with thiocarboxylate + NAD+ | cytosol | - | WP_043745287.1 and WP_050750732.1 | -
ISC Cysteine desulfuration | L-Cysteine + IscS sulfur acceptor protein → L-Alanine + IscS with bound sulfur | cytosol | - | WP_011385405.1 or WP_050750732.1 | -
ISC [2Fe-2S] regeneration | [2Fe-1S] desulfurated iron-sulfur cluster + IscS with bound sulfur + IscU scaffold protein → 4 H+ + IscS sulfur acceptor protein + IscU with bound [2Fe-2S] cluster | cytosol | - | WP_011385403.1 and WP_050750732.1 | -
ISC [2Fe-2S] Synthesis II | FADH2 + 2 Fe2+ + 2 IscS with bound sulfur + IscU with bound [2Fe-2S] cluster → FAD + 6 H+ + 2 IscS sulfur acceptor protein + IscU with two bound [2Fe-2S] clusters | cytosol | - | - | -
ISC [4Fe-4S] Reduction | FADH2 + 2 H+ + IscU with two bound [2Fe-2S] clusters → FAD + IscU with bound [4Fe-4S] cluster | cytosol | - | WP_011385403.1 | -
ISC [4Fe-4S] Transfer | 4 H+ + IscU with bound [4Fe-4S] cluster → [4Fe-4S] iron-sulfur cluster + IscU scaffold protein | cytosol | - | WP_011385402.1 and WP_011385403.1 | -
Lipoate synthase | [4Fe-4S] iron-sulfur cluster + 2 S-Adenosyl-L-methionine + H+ + NAD+ + Octanoate (protein bound) → [2Fe-2S] iron-sulfur cluster + 2 5'-Deoxyadenosine + 2 Fe2+ + Lipoate (protein bound) + 2 L-Methionine + NADH | cytosol | - | WP_043744323.1 | -
Biotin synthase | [2Fe-2S] iron-sulfur cluster + S-Adenosyl-L-methionine + Dethiobiotin → [2Fe-1S] desulfurated iron-sulfur cluster + Biotin + 5'-Deoxyadenosine + H+ + L-Methionine | cytosol | - | WP_011385136.1 | -
ISC [2Fe-2S] Transfer | 4 H+ + IscU with bound [2Fe-2S] cluster → [2Fe-2S] iron-sulfur cluster + IscU scaffold protein | cytosol | - | WP_011385402.1 and WP_011385403.1 | -
Thiazole phosphate synthesis | ATP + Dehydroglycine + 1-deoxy-D-xylulose 5-phosphate + H+ + IscS with bound sulfur + NADPH → 4-Methyl-5-(2-phosphoethyl)-thiazole + AMP + CO2 + 2 H2O + IscS sulfur acceptor protein + NADP+ + Diphosphate | cytosol | - | - | -
Molybdopterin adenylyltransferase | ATP + H+ + Molybdopterin → Adenylated molybdopterin + Diphosphate | cytosol | 2.7.7.75 | WP_043745345.1 | -
Bis-molybdenum cofactor synthase | Molybdenum cofactor + Adenylated molybdopterin → AMP + Bis-molybdenum cofactor + Cu2+ | cytosol | - | WP_011385242.1 or WP_011386151.1 | -
Bis-molybdopterin guanine dinucleotide synthase (single GDP) | Bis-molybdenum cofactor + GTP + H+ → Bis-molybdopterin mono-guanine dinucleotide + Diphosphate | cytosol | - | WP_011385047.1 or WP_050750690.1 or (WP_011385047.1 and WP_043745289.1) | -
Bis-molybdopterin guanine dinucleotide synthase | Bis-molybdopterin mono-guanine dinucleotide + GTP + H+ → Bis-molybdopterin guanine dinucleotide + Diphosphate | cytosol | - | WP_011385047.1 or WP_050750690.1 or (WP_011385047.1 and WP_043745289.1) | -
Molybdenum cofactor synthase | 2 H+ + Molybdate + Adenylated molybdopterin → AMP + Cu2+ + H2O + Molybdenum cofactor | cytosol | - | WP_011385242.1 or WP_011386151.1 | -
3,4-Dihydroxy-2-butanone-4-phosphate synthase | D-Ribulose 5-phosphate → 3,4-dihydroxy-2-butanone 4-phosphate + Formate + H+ | cytosol | 4.1.99.12 | WP_011382468.1 or WP_050750705.1 | -
Riboflavin synthase | 4-(1-D-Ribitylamino)-5-aminouracil + 3,4-dihydroxy-2-butanone 4-phosphate → 6,7-Dimethyl-8-(1-D-ribityl)lumazine + 2 H2O + Phosphate | cytosol | 2.5.1.78 | WP_011384742.1 | -
Riboflavin synthase | 2 6,7-Dimethyl-8-(1-D-ribityl)lumazine → 4-(1-D-Ribitylamino)-5-aminouracil + Riboflavin | cytosol | 2.5.1.9 | WP_011384742.1 | -
Riboflavin kinase | ATP + Riboflavin → ADP + FMN + H+ | cytosol | 2.7.1.26 | WP_043743402.1 | -
FMN adenylyltransferase | ATP + FMN + H+ → FAD + Diphosphate | cytosol | 2.7.7.2 | WP_043743402.1 | -
FMN reductase | FMN + H+ + NADH → Reduced FMN + NAD+ | cytosol | 1.5.1.42 | WP_011385666.1 | -
1,4-dihydroxy-2-napthoyl-CoA synthase | H+ + O-Succinylbenzoyl-CoA → 1,4-dihydroxy-2-napthoyl-CoA + H2O | cytosol | - | - | -
1,4-dihydroxy-2-napthoyl-CoA thioesterase | 1,4-dihydroxy-2-napthoyl-CoA + H2O → CoA + 1,4-Dihydroxy-2-naphthoate + H+ | cytosol | - | WP_011385580.1 | -
1,4-dihydroxy-2-naphthoate octaprenyltransferase | 1,4-Dihydroxy-2-naphthoate + All-trans-Octaprenyl diphosphate → 2-Demethylmenaquinone 8 + CO2 + H+ + Diphosphate | cytosol | - | WP_011386693.1 | -
S-adenosylmethione:2-demethylmenaquinone methyltransferase | 2-Demethylmenaquinone 8 + S-Adenosyl-L-methionine → S-Adenosyl-L-homocysteine + H+ + Menaquinone 8 | cytosol | - | WP_043743300.1 | -
L-aspartate oxidase | L-Aspartate + Menaquinone 8 → H+ + Iminoaspartate + Menaquinol 8 | cytosol | - | WP_011386238.1 | -
1,4-dihydroxy-2-naphthoate octaprenyltransferase | 1,4-Dihydroxy-2-naphthoate + H+ + All-trans-Octaprenyl diphosphate → 2-Demethylmenaquinol 8 + CO2 + Diphosphate | cytosol | 2.5.1.74 | WP_011386693.1 | -
S-adenosylmethione:2-demthylmenaquinole methyltransferase (menaquinone 8) | 2-Demethylmenaquinol 8 + S-Adenosyl-L-methionine → S-Adenosyl-L-homocysteine + H+ + Menaquinol 8 | cytosol | 2.1.1.163 | WP_043743218.1 or WP_043743300.1 | -
1-Deoxy-D-xylulose kinase | ATP + 1-deoxy-D-xylulose → ADP + 1-deoxy-D-xylulose 5-phosphate + H+ | cytosol | 2.7.1 | - | -
1-deoxy-D-xylulose reductoisomerase | 1-deoxy-D-xylulose 5-phosphate + H+ + NADPH → 2-C-methyl-D-erythritol 4-phosphate + NADP+ | cytosol | 1.1.1.267 | WP_011384873.1 | -
2-C-methyl-D-erythritol 4-phosphate cytidylyltransferase | 2-C-methyl-D-erythritol 4-phosphate + CTP + H+ → 4-(cytidine 5'-diphospho)-2-C-methyl-D-erythritol + Diphosphate | cytosol | 2.7.7.60 | WP_011384759.1 | -
4-(cytidine 5'-diphospho)-2-C-methyl-D-erythritol kinase | 4-(cytidine 5'-diphospho)-2-C-methyl-D-erythritol + ATP → 2-phospho-4-(cytidine 5'-diphospho)-2-C-methyl-D-erythritol + ADP + H+ | cytosol | 2.7.1.148 | WP_011386779.1 | -
2-C-methyl-D-erythritol 2,4-cyclodiphosphate synthase | 2-phospho-4-(cytidine 5'-diphospho)-2-C-methyl-D-erythritol → 2-C-methyl-D-erythritol 2,4-cyclodiphosphate + CMP | cytosol | 4.6.1.12 | WP_011384759.1 | -
2C-methyl-D-erythritol 2,4 cyclodiphosphate dehydratase | 2-C-methyl-D-erythritol 2,4-cyclodiphosphate + NADH → 1-hydroxy-2-methyl-2-(E)-butenyl 4-diphosphate + H2O + NAD+ | cytosol | - | WP_043743859.1 | -
1-hydroxy-2-methyl-2-(E)-butenyl 4-diphosphate reductase (dmpp) | H+ + 1-hydroxy-2-methyl-2-(E)-butenyl 4-diphosphate + NADH → Dimethylallyl diphosphate + H2O + NAD+ | cytosol | 1.17.1.2 | WP_011383207.1 or WP_011386609.1 | -
Dimethylallyltranstransferase | Dimethylallyl diphosphate + Isopentenyl diphosphate → Geranyl diphosphate + Diphosphate | cytosol | 2.5.1.1 | WP_011384561.1 or WP_043744639.1 | -
Geranyltranstransferase | Geranyl diphosphate + Isopentenyl diphosphate → Farnesyl diphosphate + Diphosphate | cytosol | 2.5.1.10 | WP_011383776.1 or WP_011384561.1 or WP_043744639.1 | -
Octaprenyl pyrophosphate synthase | Farnesyl diphosphate + 5 Isopentenyl diphosphate → All-trans-Octaprenyl diphosphate + 5 Diphosphate | cytosol | 2.5.1.90 | WP_011384561.1 | -
Hydroxybenzoate octaprenyltransferase | 4-Hydroxybenzoate + All-trans-Octaprenyl diphosphate → 3-Octaprenyl-4-hydroxybenzoate + Diphosphate | cytosol | 2.5.1.39 | WP_043743377.1 | -
Octaprenyl-hydroxybenzoate decarboxylase | 3-Octaprenyl-4-hydroxybenzoate + H+ → 2-Octaprenylphenol + CO2 | cytosol | 4.1.1.98 | WP_011382681.1 or WP_011384699.1 or (WP_011382681.1 and WP_011384699.1) | -
2-Octaprenylphenol hydroxylase | 2-Octaprenylphenol + 0.5 O2 → 2-Octaprenyl-6-hydroxyphenol | cytosol | - | WP_011383073.1 | -
Undecaprenyl diphosphate synthase | Farnesyl diphosphate + 8 Isopentenyl diphosphate → 8 Diphosphate + Undecaprenyl diphosphate | cytosol | 2.5.1, 2.5.1.31, 2.5.1. | WP_011384875.1 | -
1-hydroxy-2-methyl-2-(E)-butenyl 4-diphosphate reductase (ipdp) | H+ + 1-hydroxy-2-methyl-2-(E)-butenyl 4-diphosphate + NADH → H2O + Isopentenyl diphosphate + NAD+ | cytosol | 1.17.1.2 | WP_011383207.1 or WP_011386609.1 | -
Erythrose 4-phosphate dehydrogenase | D-Erythrose 4-phosphate + H2O + NAD+ ⇌ 4-Phospho-D-erythronate + 2 H+ + NADH | cytosol | 1.2.1.72 | WP_011382955.1 | -
Erythronate 4-phosphate (4per) dehydrogenase | 4-Phospho-D-erythronate + NAD+ ⇌ H+ + NADH + 2-Oxo-3-hydroxy-4-phosphobutanoate | cytosol | 1.1.1.290 | - | -
GDP diphosphokinase | ATP + GDP → AMP + H+ + Guanosine 3',5'-bis(diphosphate) | cytosol | 2.7.6.5 | WP_011384651.1 | -
Guanosine-3',5'-bis(diphosphate) 3'-diphosphatase | H2O + Guanosine 3',5'-bis(diphosphate) → GDP + Diphosphate | cytosol | 3.1.7.2 | WP_011384651.1 | -
Glutathione hydralase (periplasmic) | Reduced glutathione + H2O → Cys-Gly + L-Glutamate | periplasm | 3.4.19, 3.4.19.13 | WP_043743693.1 | -
GTP cyclohydrolase I | GTP + H2O → 2-Amino-4-hydroxy-6-(erythro-1,2,3-trihydroxypropyl)dihydropteridine triphosphate + Formate + H+ | cytosol | 3.5.4.16 | WP_011383222.1 or WP_043745528.1 or WP_083763561.1 | -
Dihydroneopterin triphosphate pyrophosphatase | 2-Amino-4-hydroxy-6-(erythro-1,2,3-trihydroxypropyl)dihydropteridine triphosphate + H2O → Dihydroneopterin monophosphate + H+ + Diphosphate | cytosol | 3.6.1.67 | WP_008615100.1 or WP_011382748.1 or WP_011382952.1 or WP_011386603.1 or WP_011386715.1 | -
Dihydroneopterin monophosphate dephosphorylase | Dihydroneopterin monophosphate + H2O → Dihydroneopterin + Phosphate | cytosol | 3.6.1.- | WP_008615100.1 or WP_011382748.1 or WP_011384238.1 or WP_011386603.1 or WP_011386715.1 or WP_043743375.1 | -
Dihydroneopterin aldolase reversible | Dihydroneopterin ⇌ 6-hydroxymethyl dihydropterin + Glycolaldehyde | cytosol | 4.1.2.25 | WP_011384694.1 or WP_043744864.1 | -
6-hydroxymethyl-dihydropterin pyrophosphokinase | 6-hydroxymethyl dihydropterin + ATP → 6-hydroxymethyl-dihydropterin pyrophosphate + AMP + H+ | cytosol | 2.7.6.3 | WP_011384696.1 | -
GTP cyclohydrolase II (25drapp) | GTP + 3 H2O → 2,5-Diamino-6-(ribosylamino)-4-(3H)-pyrimidinone 5'-phosphate + Formate + 2 H+ + Diphosphate | cytosol | 3.5.4.25 | WP_011382468.1 or WP_050750705.1 | -
Diaminohydroxyphosphoribosylaminopryrimidine deaminase (25drapp) | 2,5-Diamino-6-(ribosylamino)-4-(3H)-pyrimidinone 5'-phosphate + H+ + H2O → 5-Amino-6-(5'-phosphoribosylamino)uracil + Ammonium | cytosol | 3.5.4.26 | WP_043744341.1 | -
5-amino-6-(5-phosphoribosylamino)uracil reductase | 5-Amino-6-(5'-phosphoribosylamino)uracil + H+ + NADPH → 5-Amino-6-(5'-phosphoribitylamino)uracil + NADP+ | cytosol | 1.1.1.193 | WP_043744341.1 | -
Pyrimidine phosphatase | 5-Amino-6-(5'-phosphoribitylamino)uracil + H2O → 4-(1-D-Ribitylamino)-5-aminouracil + Phosphate | cytosol | 3.1.3.- | - | -
GTP diphosphokinase | ATP + GTP → AMP + Guanosine 3'-diphosphate 5'-triphosphate + H+ | cytosol | 2.7.6.5 | WP_011384651.1 | -
Guanosine 3'-diphosphate 5'-triphosphate 3'-diphosphatase | Guanosine 3'-diphosphate 5'-triphosphate + H2O → GTP + Diphosphate | cytosol | 3.1.7.2 | WP_011384651.1 | -
Hydroxymethylpyrimidine kinase (ATP) | 4-Amino-5-hydroxymethyl-2-methylpyrimidine + ATP → 4-Amino-2-methyl-5-phosphomethylpyrimidine + ADP + H+ | cytosol | 2.7.1.49 | WP_011386302.1 or WP_043744842.1 | -
Lipoyl(octanoyl) transferase | H+ + Octanoyl-ACP (n-C8:0ACP) → Acyl carrier protein + Octanoate (protein bound) | cytosol | - | WP_011383164.1 | -
3-methyl-2-oxobutanoate hydroxymethyltransferase | 3-Methyl-2-oxobutanoate + H2O + 5,10-Methylenetetrahydrofolate → 2-Dehydropantoate + 5,6,7,8-Tetrahydrofolate | cytosol | 2.1.2.11 | WP_011386717.1 | -
2-dehydropantoate 2-reductase | 2-Dehydropantoate + H+ + NADPH → NADP+ + (R)-Pantoate | cytosol | 1.1.1.169 | WP_011384389.1 | -
NAD diphosphatase | H2O + NAD+ → AMP + 2 H+ + NMN | cytosol | 3.6.1.9 | WP_011385074.1 or WP_011386212.1 | -
Nicotinamide-nucleotide adenylyltransferase | ATP + H+ + NMN → NAD+ + Diphosphate | cytosol | 2.7.7.18 | WP_011386433.1 | -
NAD kinase | ATP + NAD+ → ADP + H+ + NADP+ | cytosol | 2.7.1.23 | WP_011382609.1 | -
NAD nucleosidase | H2O + NAD+ → ADPribose + H+ + Nicotinamide | cytosol | 3.5.1.- | - | -
NAD synthase (nh3) | ATP + Deamino-NAD+ + Ammonium → AMP + H+ + NAD+ + Diphosphate | cytosol | 6.3.1.5 | WP_011383645.1 | -
Ribosylnicotinamide kinase | ATP + N Ribosylnicotinamide C11H15N2O5 → ADP + H+ + NMN | cytosol | 2.7.1.22 | WP_011384973.1 | -
Tyrosine lyase | S-Adenosyl-L-methionine + NADPH + L-Tyrosine → P-Cresol + 5'-Deoxyadenosine + Dehydroglycine + H+ + L-Methionine + NADP+ | cytosol | 4.1.99.19 | WP_011385082.1 | -

Genes: WP_011385748.1, WP_011384508.1, WP_011384736.1, WP_043743218.1, WP_043743300.1, WP_043743084.1, WP_043744341.1, WP_011385229.1, WP_011386375.1, WP_011386238.1, WP_011385242.1, WP_011386151.1, WP_011385047.1, WP_050750690.1, WP_043745289.1, WP_011385136.1, WP_011386779.1, WP_011382600.1, WP_011385241.1, WP_011383234.1, WP_011386844.1, WP_011385078.1, WP_011382468.1, WP_050750705.1, WP_043743651.1, WP_043745395.1, WP_011386693.1, WP_011385580.1, WP_011384694.1, WP_043744864.1, WP_011384561.1, WP_043744639.1, WP_011383207.1, WP_011386609.1, WP_008615100.1, WP_011382748.1, WP_011384238.1, WP_011386603.1, WP_011386715.1, WP_043743375.1, WP_011382952.1, WP_011386890.1, WP_011384389.1, WP_011384873.1, WP_011382955.1, WP_011386895.1, WP_043743402.1, WP_011385666.1, WP_011384651.1, WP_043743863.1, WP_011383647.1, WP_011385181.1, WP_011386660.1, WP_011383776.1, WP_011384075.1, WP_043743693.1, WP_011386850.1, WP_011383222.1, WP_043745528.1, WP_083763561.1, WP_043743377.1, WP_011384621.1, WP_043743357.1, WP_011386302.1, WP_043744842.1, WP_011384696.1, WP_011385403.1, WP_050750732.1, WP_011385402.1, WP_011385405.1, WP_011383164.1, WP_043744323.1, WP_043743859.1, WP_011384759.1, WP_043745287.1, WP_011386717.1, WP_043745345.1, WP_011386149.1, WP_011385074.1, WP_011386212.1, WP_011382609.1, WP_011383645.1, WP_011386433.1, WP_011385330.1, WP_011386239.1, WP_011382681.1, WP_011384699.1, WP_011383073.1, WP_011386718.1, WP_043743428.1, WP_043744595.1, WP_043746577.1, WP_043747015.1, WP_011385075.1, WP_011385151.1, WP_083763518.1, WP_043745755.1, WP_011386896.1, WP_011384778.1, WP_043747070.1, WP_011384742.1, WP_011384973.1, WP_011385723.1, WP_011385082.1, WP_011384875.1, WP_070108644.1, WP_011386894.1

Subsystem: Cofactor and Prosthetic Group Biosynthesis